Organism: Coprobacter fastidiosus NSB1 = JCM 33896. Proteins placed by automatic annotation (unreviewed entries).

Sub-pathway: (R)-pantoate from 3-methyl-2-oxobutanoate
Step 1 of 2: 3-methyl-2-oxobutanoate hydroxymethyltransferase (EC 2.1.2.11). Genes: panB (BC742_2747, A0A495VLE4)
  (6R)-5,10-methylene-5,6,7,8-tetrahydrofolate + 3-methyl-2-oxobutanoate + H2O = 2-dehydropantoate + (6S)-5,6,7,8-tetrahydrofolate [RHEA:11824]

Sub-pathway: beta-alanine from L-aspartate
Step 1 of 1: aspartate 1-decarboxylase (EC 4.1.1.11). Genes: panD (BC742_2225, A0A495VNY0)
  L-aspartate + H(+) = beta-alanine + CO2 [RHEA:19497]

Sub-pathway: (R)-pantothenate from (R)-pantoate and beta-alanine
Step 1 of 1: pantoate--beta-alanine ligase (AMP-forming) (EC 6.3.2.1). Genes: panC (BC742_2226, A0A495VLB1)
  (R)-pantoate + beta-alanine + ATP = (R)-pantothenate + AMP + diphosphate + H(+) [RHEA:10912]

Pathway: (R)-pantothenate biosynthesis (cofactor biosynthesis) in Coprobacter fastidiosus NSB1 = JCM 33896.
